Pyruvate metabolism in unclassified Lachnospiraceae (metagenomic species pangenome msp_0382)
Subsystem of Gut microbiome atlas model msp_0382, a genome-scale metabolic model of unclassified Lachnospiraceae (metagenomic species pangenome msp_0382). It holds 11 reactions.
The model file names no subsystems; reactions are grouped by the subsystem or pathway that their identifiers have in BiGG, VMH, KEGG or MetaCyc, so a group may be only a fragment of its pathway.

1. (S)-Lactate:ferricytochrome-c 2-oxidoreductase (rxn00145), EC 1.1.2.3
   2 Cytochrome c3+ + L-Lactate → Pyruvate + 2 H+ + 2 Cytochrome c2+  (cytosol)

2. ATP:pyruvate,water phosphotransferase (rxn00147), EC 2.7.9.2
   H2O + ATP + Pyruvate → Phosphate + AMP + Phosphoenolpyruvate + H+  (cytosol)

3. ATP:pyruvate,orthophosphate phosphotransferase (rxn00151), EC 2.7.9.1
   PPi + AMP + Phosphoenolpyruvate → ATP + Phosphate + Pyruvate + H+  (cytosol)

4. Acetyl-CoA:formate C-acetyltransferase (rxn00157), EC 2.3.1.54
   CoA + Pyruvate → Acetyl-CoA + Formate  (cytosol)

5. (S)-Malate:NADP+ oxidoreductase(oxaloacetate-decarboxylating) (rxn00159), EC 1.1.1.38, 1.1.1.39, 1.1.1.40, 4.1.1.3
   NAD + L-Malate ⇌ NADH + CO2 + Pyruvate  (cytosol)

6. (S)-Malate:NADP+ oxidoreductase(oxaloacetate-decarboxylating) (rxn00161), EC 1.1.1.38, 1.1.1.39, 1.1.1.40, 4.1.1.3
   NADP + L-Malate ⇌ NADPH + CO2 + Pyruvate  (cytosol)

7. (R)-Lactate:NAD+ oxidoreductase (rxn00500), EC 1.1.1.28
   NADH + Pyruvate + H+ → NAD + D-Lactate  (cytosol)

8. NTP:pyruvate O2-phosphotransferase (rxn01667), EC 2.7.1.40
   Phosphoenolpyruvate + NDP → Pyruvate + NTP  (cytosol)

9. Oxaloacetate carboxy-lyase (rxn00162), EC 4.1.1.3
   Oxaloacetate + H+ → CO2 + Pyruvate  (cytosol)

10. Acetyl phosphate phosphohydrolase (rxn00227), EC 3.6.1.7
   H2O + Acetylphosphate → Phosphate + Acetate + 2 H+  (cytosol)

11. S-(2-Hydroxyacyl)glutathione hydrolase (rxn01274), EC 3.1.2.6
   H2O + (R)-S-Lactoylglutathione → GSH + H+ + D-Lactate  (cytosol)